Type III secretion system in Klebsiella variicola 342

Genome GCF_000019565.1 (Gammaproteobacteria); 2 of 37 orthologous groups present.

- MltE, Lytic murein transglycosylase or regulatory protein (may contain LysM/invasin domain), includes type III secretion system proteins IagB/IpgF/YsaH (COG0741): KPK_RS03465 (WP_012540557.1, 360 aa), KPK_RS09560 (WP_008804313.1, 203 aa), KPK_RS21365 (WP_012542801.1, 455 aa), KPK_RS22600 (WP_008807519.1, 645 aa)
- SctG, Type III secretion system pilotin YscW/InvH/MxiM, SctG/YbaY family (COG3126): KPK_RS20230 (WP_008805415.1, 163 aa)
Not found in this genome: FlgN (COG3418), LcrH (COG6021), LcrQ (COG6030), SctA (COG6009), SctB (COG6010), SctD (COG6011), SctE (COG5613), SctF (COG6012), SctI (COG6013), SctJ (COG4669), SctK (COG6014), SctL (COG1317), SctN (COG1157), SctO (COG6015), SctP (COG6016), SctQ (COG1886), SctR (COG4790), SctS (COG4794), SctT (COG4791), SctU (COG4792), SctV (COG4789), SctW (COG6017), SycN (COG6023), TyeA (COG6024), YlqH (COG2257), YopE (COG6025), YopH (COG5599), YopM (COG4886), YopP (COG6026), YopR (COG6028), YopT (COG6029), YscB (COG6020), YscE (COG6019), YscG (COG6018), YscX (COG6022)
